One subsystem of EMBL GEMs Thiorhodospira sibirica ATCC 700588, a genome-scale metabolic model of Thiorhodospira sibirica ATCC 700588: 36 reactions and 14 genes.
The model file names no subsystems; reactions are grouped by the subsystem or pathway that their identifiers have in BiGG, VMH, KEGG or MetaCyc, so a group may be only a fragment of its pathway.

reaction | equation | compartment | EC | gene rule | PMID
Acetyl-CoA C-acetyltransferase | 2 Acetyl-CoA ⇌ Acetoacetyl-CoA + CoA | cytosol | 2.3.1.9 | WP_006788001.1 | -
Acetyl-CoA C-acyltransferase (butanoyl-CoA) (r) | Acetyl-CoA + Butanoyl-CoA ⇌ 3-Oxohexanoyl-CoA + CoA | cytosol | 2.3.1.9 | - | -
3-hydroxyacyl-CoA dehydrogenase (3-oxohexanoyl-CoA) | 3-Oxohexanoyl-CoA + H+ + NADH ⇌ (S)-3-Hydroxyhexanoyl-CoA + NAD+ | cytosol | 1.1.1.35 | - | -
3-hydroxyacyl-CoA dehydrogenase (3-oxohexanoyl-CoA) | (S)-3-Hydroxyhexanoyl-CoA + NAD+ → 3-Oxohexanoyl-CoA + H+ + NADH | cytosol | 1.1.1.35 | WP_006787423.1 | -
Acetyl-CoA C-acyltransferase (tetradecanoyl-CoA) (r) | Acetyl-CoA + Tetradecanoyl-CoA (n-C14:0CoA) ⇌ 3-Oxohexadecanoyl-CoA + CoA | cytosol | 2.3.1.9 | - | -
Acetyl-CoA carboxylase | Acetyl-CoA + ATP + Bicarbonate → ADP + H+ + Malonyl-CoA + Phosphate | cytosol | 6.4.1.2 | WP_006786262.1 and WP_006786263.1 and WP_006786323.1 and WP_006788036.1 | -
Malonyl-CoA-ACP transacylase | Acyl carrier protein + Malonyl-CoA ⇌ CoA + Malonyl-[acyl-carrier protein] | cytosol | 2.3.1.86 | WP_006787186.1 or (WP_006787186.1 and WP_006787189.1) | -
Fatty acid biosynthesis (n-C12:0) | Acetoacetyl-ACP + 14 H+ + 4 Malonyl-[acyl-carrier protein] + 10 NADPH → 4 Acyl carrier protein + 4 CO2 + Dodecanoyl-ACP (n-C12:0ACP) + 5 H2O + 10 NADP+ | cytosol | - | WP_006787187.1 and WP_006787759.1 and WP_040851981.1 and WP_040852032.1 | -
Acetyl-CoA ACP transacylase | Acyl carrier protein + Acetyl-CoA ⇌ Acetyl-ACP + CoA | cytosol | 2.3.1.86 | WP_006786356.1 or WP_040852032.1 or (WP_006786356.1 and WP_006787189.1) | -
Beta-ketoacyl-ACP synthase | Acetyl-ACP + H+ + Malonyl-[acyl-carrier protein] → Acyl carrier protein + Acetoacetyl-ACP + CO2 | cytosol | 2.3.1.86 | WP_040852032.1 | -
Fatty acid biosynthesis (n-C14:0) | Acetoacetyl-ACP + 17 H+ + 5 Malonyl-[acyl-carrier protein] + 12 NADPH → 5 Acyl carrier protein + 5 CO2 + 6 H2O + Myristoyl-ACP (n-C14:0ACP) + 12 NADP+ | cytosol | - | WP_006787187.1 and WP_006787759.1 and WP_040851981.1 and WP_040852032.1 | -
Fatty acid biosynthesis (n-C16:0) | Acetoacetyl-ACP + 20 H+ + 6 Malonyl-[acyl-carrier protein] + 14 NADPH → 6 Acyl carrier protein + 6 CO2 + 7 H2O + 14 NADP+ + Palmitoyl-ACP (n-C16:0ACP) | cytosol | - | WP_006787187.1 and WP_006787759.1 and WP_040851981.1 and WP_040852032.1 | -
3-hydroxy-myristoyl-ACP synthesis | Dodecanoyl-ACP (n-C12:0ACP) + 2 H+ + Malonyl-[acyl-carrier protein] + NADPH → (R)-3-Hydroxytetradecanoyl-[acyl-carrier protein] + Acyl carrier protein + CO2 + NADP+ | cytosol | - | WP_006787187.1 and WP_040852032.1 | -
Beta-ketoacyl-ACP synthase (2) | Acetyl-CoA + H+ + Malonyl-[acyl-carrier protein] → Acetoacetyl-ACP + CO2 + CoA | cytosol | 2.3.1.180 | WP_006786356.1 or WP_040852032.1 | -
Malonyl-ACP decarboxylase | H+ + Malonyl-[acyl-carrier protein] → Acetyl-ACP + CO2 | cytosol | 4.1.1.87 | WP_040852032.1 | -
Acyl-CoA dehydrogenase (tetradecanoyl-CoA) | FAD + Tetradecanoyl-CoA (n-C14:0CoA) ⇌ FADH2 + Trans-Tetradec-2-enoyl-CoA | cytosol | 1.3.99.3 | - | -
3-cis-2-trans-enoyl-CoA isomerase | Tetradecenoyl-CoA (n-C14:1CoA) ⇌ Trans-Tetradec-2-enoyl-CoA | cytosol | 5.3.3.8 | WP_006787423.1 | -
Acyl-CoA dehydrogenase (octadecanoyl-CoA) | FAD + Stearoyl-CoA (n-C18:0CoA) ⇌ FADH2 + Trans-Octadec-2-enoyl-CoA | cytosol | - | - | -
3-cis-2-trans-enoyl-CoA isomerase | Octadecenoyl-CoA (n-C18:1CoA) ⇌ Trans-Octadec-2-enoyl-CoA | cytosol | 5.3.3.8 | WP_006787423.1 | -
3-cis-2-trans-enoyl-CoA isomerase | Hexadecenoyl-CoA (n-C16:1CoA) ⇌ Trans-Hexadec-2-enoyl-CoA | cytosol | 5.3.3.8 | WP_006787423.1 | -
3-hydroxyacyl-CoA dehydratase (3-hydroxyhexadecanoyl-CoA) | (S)-3-Hydroxyhexadecanoyl-CoA ⇌ H2O + Trans-Hexadec-2-enoyl-CoA | cytosol | 4.2.1.74 | - | -
3-hydroxyacyl-CoA dehydratase (3-hydroxybutanoyl-CoA) | (S)-3-Hydroxybutanoyl-CoA ⇌ Crotonoyl-CoA + H2O | cytosol | 4.2.1.55 | - | -
3-hydroxyacyl-CoA dehydrogenase (acetoacetyl-CoA) | (S)-3-Hydroxybutanoyl-CoA + NAD+ → Acetoacetyl-CoA + H+ + NADH | cytosol | 1.1.1.35 | WP_006787423.1 | -
3-hydroxyacyl-CoA dehydrogenase (3-oxohexadecanoyl-CoA) | (S)-3-Hydroxyhexadecanoyl-CoA + NAD+ → 3-Oxohexadecanoyl-CoA + H+ + NADH | cytosol | 1.1.1.35 | WP_006787423.1 | -
CDP-Diacylglycerol pyrophostatase (Ecoli) | H2O + 0.02 CDPdiacylglycerol (E coli) → CMP + 2 H+ + 0.02 Phosphatidate (E.coli) | cytosol | - | - | -
CDP-Diacylglycerol synthetase (Ecoli) | CTP + H+ + 0.02 Phosphatidate (E.coli) ⇌ Diphosphate + 0.02 CDPdiacylglycerol (E coli) | cytosol | - | WP_006787098.1 | -
3-hydroxyacyl-CoA dehydrogenase (3-oxooctanoyl-CoA) | 3-Oxooctanoyl-CoA + H+ + NADH ⇌ (S)-3-Hydroxyoctanoyl-CoA + NAD+ | cytosol | 1.1.1.35 | - | -
3-hydroxyacyl-CoA dehydrogenase (3-oxooctanoyl-CoA) | (S)-3-Hydroxyoctanoyl-CoA + NAD+ → 3-Oxooctanoyl-CoA + H+ + NADH | cytosol | 1.1.1.35 | WP_006787423.1 | -
3-hydroxyacyl-CoA dehydrogenase (3-oxodecanoyl-CoA) | 3-Oxodecanoyl-CoA + H+ + NADH ⇌ (S)-3-Hydroxydecanoyl-CoA + NAD+ | cytosol | 1.1.1.35 | - | -
3-hydroxyacyl-CoA dehydrogenase (3-oxodecanoyl-CoA) | (S)-3-Hydroxydecanoyl-CoA + NAD+ → 3-Oxodecanoyl-CoA + H+ + NADH | cytosol | 1.1.1.35 | WP_006787423.1 | -
3-hydroxyacyl-CoA dehydrogenase (3-oxododecanoyl-CoA) | 3-Oxododecanoyl-CoA + H+ + NADH ⇌ (S)-3-Hydroxydodecanoyl-CoA + NAD+ | cytosol | 1.1.1.35 | - | -
3-hydroxyacyl-CoA dehydrogenase (3-oxododecanoyl-CoA) | (S)-3-Hydroxydodecanoyl-CoA + NAD+ → 3-Oxododecanoyl-CoA + H+ + NADH | cytosol | 1.1.1.35 | WP_006787423.1 | -
3-hydroxyacyl-CoA dehydrogenase (3-oxotetradecanoyl-CoA) | 3-Oxotetradecanoyl-CoA + H+ + NADH ⇌ (S)-3-Hydroxytetradecanoyl-CoA + NAD+ | cytosol | 1.1.1.35 | - | -
3-hydroxyacyl-CoA dehydrogenase (3-oxotetradecanoyl-CoA) | (S)-3-Hydroxytetradecanoyl-CoA + NAD+ → 3-Oxotetradecanoyl-CoA + H+ + NADH | cytosol | 1.1.1.35 | WP_006787423.1 | -
3-hydroxyacyl-CoA dehydrogenase (3-oxooctadecanoyl-CoA), peroxisomal | 3-Oxooctadecanoyl-CoA + H+ + NADH ⇌ (S)-3-Hydroxyoctadecanoyl-CoA + NAD+ | cytosol | 1.1.1.35 | - | -
3-hydroxyacyl-CoA dehydrogenase (3-oxooctadecanoyl-CoA) | (S)-3-Hydroxyoctadecanoyl-CoA + NAD+ → 3-Oxooctadecanoyl-CoA + H+ + NADH | cytosol | 1.1.1.35 | WP_006787423.1 | -

Genes: WP_006788001.1, WP_006786262.1, WP_006786263.1, WP_006786323.1, WP_006788036.1, WP_006786356.1, WP_040852032.1, WP_006787189.1, WP_006787187.1, WP_006787759.1, WP_040851981.1, WP_006787423.1, WP_006787098.1, WP_006787186.1

Subsystem: Membrane Lipid Metabolism